# Lipid metabolism > galactolipid and sulfolipid biosynthesis > digalactosyldiacylglycerol synthase (DGD)

Organism: Oryza sativa Japonica Group
Source: MapMan bin assignment (MapMan store resource 541)

Genes assigned to this bin (5):
LOC4332372, LOC4349835, LOC4335812, LOC4329584, LOC4332054

Identifier: 5.3.3
Parent bin: Lipid metabolism > galactolipid and sulfolipid biosynthesis
